# Galactose metabolism - Tardiphaga sp. 709
KEGG pathway tard00052
Organism: Tardiphaga sp. 709 (Prokaryotes > Bacteria > Alphaproteobacteria > Tardiphaga)
Genes are placed on KEGG's reference pathway by orthology. The organism may not use every step.
Only part of this genome's gene assignments is listed here.
Class: Metabolism > Carbohydrate metabolism

Reactions
UDP-alpha-D-galactose <=> UDP-glucose. UDP-glucose <=> UDP-alpha-D-galactose (R00291, EC 5.1.3.2). Catalysed by UDP-glucose 4-epimerase: RSO67_21950.
D-Glucose 1-phosphate <=> alpha-D-Glucose 6-phosphate (R00959, EC 5.4.2.2). Catalysed by phosphoglucomutase: pgm (RSO67_13030).
